Pathway: Carbon fixation in photosynthetic organisms - Metamycoplasma canadense
KEGG pathway mcan00710
Organism: Metamycoplasma canadense (Prokaryotes > Bacteria > Mycoplasmatota > Metamycoplasma)
Derived from the reference map by orthology, which does not show that the pathway is active here.
Only part of this genome's gene assignments is listed here.
Class: Metabolism > Energy metabolism

[Reductive pentose phosphate cycle (Calvin cycle) (module M00165, partly present)]
1. CO2 + D-Ribulose 1,5-bisphosphate => 3-Phospho-D-glycerate. Reaction R00024.
2. 3-Phospho-D-glycerate => 3-Phospho-D-glyceroyl phosphate. ATP + 3-Phospho-D-glycerate <=> ADP + 3-Phospho-D-glyceroyl phosphate (R01512, EC 2.7.2.3). Catalysed by phosphoglycerate kinase: pgk (MCAN360_0602).
3. 3-Phospho-D-glyceroyl phosphate => D-Glyceraldehyde 3-phosphate. D-Glyceraldehyde 3-phosphate + Orthophosphate + NAD+ <=> 3-Phospho-D-glyceroyl phosphate + NADH + H+ (R01061, EC 1.2.1.12). Catalysed by glyceraldehyde 3-phosphate dehydrogenase (phosphorylating): gapA (MCAN360_0185).
4. D-Glyceraldehyde 3-phosphate <=> Glycerone phosphate (R01015, EC 5.3.1.1). Catalysed by triosephosphate isomerase (TIM): tpiA (MCAN360_0388).
5. D-Glyceraldehyde 3-phosphate + Glycerone phosphate => D-Fructose 1,6-bisphosphate. D-Fructose 1,6-bisphosphate <=> Glycerone phosphate + D-Glyceraldehyde 3-phosphate (R01068, EC 4.1.2.13). Catalysed by fructose-bisphosphate aldolase, class II: fba (MCAN360_0525).
6. D-Fructose 1,6-bisphosphate => D-Fructose 6-phosphate. Reaction R00762.
7. D-Fructose 6-phosphate + D-Glyceraldehyde 3-phosphate <=> D-Erythrose 4-phosphate + D-Xylulose 5-phosphate (R01067, EC 2.2.1.1). Catalysed by transketolase: tktA (MCAN360_0430).
8. D-Erythrose 4-phosphate + Glycerone phosphate => Sedoheptulose 1,7-bisphosphate. Sedoheptulose 1,7-bisphosphate <=> Glycerone phosphate + D-Erythrose 4-phosphate (R01829, EC 4.1.2.13). Catalysed by fructose-bisphosphate aldolase, class II: fba.
9. From the product of step 7: D-Erythrose 4-phosphate + D-Fructose 6-phosphate => Sedoheptulose 7-phosphate + D-Glyceraldehyde 3-phosphate. Reaction R08575.
10. From the product of step 8: Sedoheptulose 1,7-bisphosphate => Sedoheptulose 7-phosphate. Reaction R01845.
11. Sedoheptulose 7-phosphate + D-Glyceraldehyde 3-phosphate <=> D-Ribose 5-phosphate + D-Xylulose 5-phosphate (R01641, EC 2.2.1.1). Catalysed by transketolase: tktA.
12. D-Ribose 5-phosphate <=> D-Ribulose 5-phosphate (R01056, EC 5.3.1.6). Catalysed by ribose 5-phosphate isomerase B: rpiB (MCAN360_0237).
13. From the product of step 11: D-Xylulose 5-phosphate => D-Ribulose 5-phosphate. D-Ribulose 5-phosphate <=> D-Xylulose 5-phosphate (R01529, EC 5.1.3.1). Catalysed by ribulose-phosphate 3-epimerase: rpe (MCAN360_0232).
14. D-Ribulose 5-phosphate => D-Ribulose 1,5-bisphosphate. Reaction R01523.
